A KEGG organism pathway
Organism: Streptococcus infantarius subsp. infantarius (Prokaryotes > Bacteria > Bacilli > Streptococcus)
Derived from the reference map by orthology, which does not show that the pathway is active here.

Reactions
  L-Aspartate => L-Asparagine. ATP + L-Aspartate + Ammonia <=> AMP + Diphosphate + L-Asparagine (R00483, EC 6.3.1.1). Catalysed by aspartate--ammonia ligase: asnA (Sinf_0441).
  L-Asparagine => L-Aspartate. L-Asparagine + H2O <=> L-Aspartate + Ammonia (R00485, EC 3.5.1.1). Catalysed by L-asparaginase: Sinf_1607.
  Glycine <=> L-Serine. 5,10-Methylenetetrahydrofolate + Glycine + H2O <=> Tetrahydrofolate + L-Serine (R00945, EC 2.1.2.1). Catalysed by glycine hydroxymethyltransferase: glyA (Sinf_0841).

The pathway described above: Cyanoamino acid metabolism - Streptococcus infantarius subsp. infantarius
KEGG pathway sif00460
Class: Metabolism > Metabolism of other amino acids
